Organism: Lactobacillus apis. Proteins placed by automatic annotation (unreviewed entries).

Sub-pathway: XMP from xanthine
Step 1 of 1: xanthine phosphoribosyltransferase (EC 2.4.2.22). Genes: xpt (JF72_11710, A0A0F4LRJ9)
  XMP + diphosphate = xanthine + 5-phospho-alpha-D-ribose 1-diphosphate [RHEA:10800]

Pathway: XMP biosynthesis via salvage pathway (purine metabolism) in Lactobacillus apis.
